Central Metabolism in Bosea robiniae DSM 26672
Subsystem of EMBL GEMs Bosea robiniae DSM 26672, a genome-scale metabolic model of Bosea robiniae DSM 26672. It holds 5 reactions and 8 genes.
The model file names no subsystems; reactions are grouped by the subsystem or pathway that their identifiers have in BiGG, VMH, KEGG or MetaCyc, so a group may be only a fragment of its pathway.

reaction | equation | compartment | EC | gene rule | PMID
G3PD: Glycerol-3-phosphate dehydrogenase (FAD) | FAD + Glycerol 3-phosphate => Dihydroxyacetone phosphate + FADH2 | cytosol | 1.1.99.5 | WP_091857107.1 or WP_091861320.1 | -
GHBDHy: Gamma-hydroxybutyrate dehydrogenase (NADPH) | H+ + NADPH + Succinic semialdehyde <=> Gamma-hydroxybutyrate + NADP+ | cytosol | 1.1.1.-, 1.1.1. | - | -
INS2D: Inositol 2-dehydrogenase | Myo-Inositol + NAD+ => H+ + NADH + 2-Inosose | cytosol | 1.1.1.18 | WP_091856721.1 or WP_091858835.1 or WP_091859237.1 | -
OCOAT1: 3-oxoacid CoA-transferase (Succinyl-CoA: acetoacetate) | Acetoacetate + Succinyl-CoA => Acetoacetyl-CoA + Succinate | cytosol | 2.8.3.5 | WP_091863074.1 or WP_091863077.1 or (WP_091863074.1 and WP_091863077.1) | -
PPDK: Pyruvate,phosphate dikinase. | ATP + Phosphate + Pyruvate => AMP + H+ + Phosphoenolpyruvate + Diphosphate | cytosol | 2.7.9.1 | WP_091855830.1 | -

Genes: WP_091857107.1, WP_091861320.1, WP_091856721.1, WP_091858835.1, WP_091859237.1, WP_091863074.1, WP_091863077.1, WP_091855830.1